One subsystem of EMBL GEMs Clostridium neonatale LCDC no 99 A 005, a genome-scale metabolic model of Clostridium neonatale LCDC no 99 A 005: 15 reactions and 13 genes.
The model file names no subsystems; reactions are grouped by the subsystem or pathway that their identifiers have in BiGG, VMH, KEGG or MetaCyc, so a group may be only a fragment of its pathway.

1. Acetolactate synthase, EC 2.2.1.6
   H+ + 2 Pyruvate → (S)-2-Acetolactate + CO2  (cytosol)
   Genes: WP_058293494.1 or (WP_058293494.1 and ilvN) or (ilvN and WP_058295058.1)

2. Ketol-acid reductoisomerase (2,3-dihydroxy-3-methylbutanoate), EC 1.1.1.86
   (R)-2,3-Dihydroxy-3-methylbutanoate + NADP+ ⇌ (S)-2-Acetolactate + H+ + NADPH  (cytosol)
   Genes: ilvC

3. Dihydroxy-acid dehydratase (2,3-dihydroxy-3-methylbutanoate), EC 4.2.1.9
   (R)-2,3-Dihydroxy-3-methylbutanoate → 3-Methyl-2-oxobutanoate + H2O  (cytosol)
   Genes: WP_058293495.1

4. 2-isopropylmalate synthase, EC 2.3.3.13
   3-Methyl-2-oxobutanoate + Acetyl-CoA + H2O → 3-Carboxy-3-hydroxy-4-methylpentanoate + CoA + H+  (cytosol)
   Genes: WP_058293499.1 or WP_058295089.1

5. 2-isopropylmalate hydratase, EC 4.2.1.33
   2-Isopropylmaleate + H2O ⇌ 3-Carboxy-3-hydroxy-4-methylpentanoate  (cytosol)
   Genes: leuD and leuC

6. Valine transaminase, EC 2.6.1.6
   2-Oxoglutarate + L-Valine ⇌ 3-Methyl-2-oxobutanoate + L-Glutamate  (cytosol)
   Genes: CNEONATNEC86_RS15405 or WP_058296954.1

7. Isoleucine transaminase, EC 2.6.1.42
   2-Oxoglutarate + L-Isoleucine ⇌ (S)-3-Methyl-2-oxopentanoate + L-Glutamate  (cytosol)
   Genes: CNEONATNEC86_RS15405 or WP_058296954.1

8. Leucine transaminase, EC 2.6.1.67
   2-Oxoglutarate + L-Leucine ⇌ 4-Methyl-2-oxopentanoate + L-Glutamate  (cytosol)
   Genes: CNEONATNEC86_RS15405 or WP_058296954.1

9. 3-isopropylmalate dehydrogenase, EC 1.1.1.85
   3-Carboxy-2-hydroxy-4-methylpentanoate + NAD+ → 3-Carboxy-4-methyl-2-oxopentanoate + H+ + NADH  (cytosol)
   Genes: leuB

10. 2-Oxo-4-methyl-3-carboxypentanoate decarboxylation, EC 1.1.1.85
   3-Carboxy-4-methyl-2-oxopentanoate + H+ → 4-Methyl-2-oxopentanoate + CO2  (cytosol)
   Genes: none (spontaneous)

11. 3-isopropylmalate dehydratase, EC 4.2.1.33
   3-Carboxy-2-hydroxy-4-methylpentanoate ⇌ 2-Isopropylmaleate + H2O  (cytosol)
   Genes: leuD and leuC

12. L-threonine deaminase, EC 4.3.1.19
   L-Threonine → 2-Oxobutanoate + Ammonium  (cytosol)
   Genes: WP_058294811.1

13. 2-aceto-2-hydroxybutanoate synthase, EC 2.2.1.6
   2-Oxobutanoate + H+ + Pyruvate → (S)-2-Aceto-2-hydroxybutanoate + CO2  (cytosol)
   Genes: (WP_058293494.1 and ilvN) or (ilvN and WP_058295058.1)

14. Ketol-acid reductoisomerase (2-Acetolactate), EC 1.1.1.86
   (S)-2-Aceto-2-hydroxybutanoate + H+ + NADPH ⇌ (R)-2,3-Dihydroxy-3-methylpentanoate + NADP+  (cytosol)
   Genes: ilvC

15. Dihydroxy-acid dehydratase (2,3-dihydroxy-3-methylpentanoate), EC 4.2.1.9
   (R)-2,3-Dihydroxy-3-methylpentanoate → (S)-3-Methyl-2-oxopentanoate + H2O  (cytosol)
   Genes: WP_058293495.1

Genes: WP_058293494.1, ilvN, WP_058295058.1, WP_058293495.1, CNEONATNEC86_RS15405, WP_058296954.1, leuB, leuD, leuC, WP_058293499.1, WP_058295089.1, ilvC, WP_058294811.1

Subsystem: Valine, leucine, and isoleucine metabolism